TCA cycle in Enterococcus aquimarinus DSM 17690
Subsystem of EMBL GEMs Enterococcus aquimarinus DSM 17690, a genome-scale metabolic model of Enterococcus aquimarinus DSM 17690. It holds 3 reactions and 2 genes.
The model file names no subsystems; reactions are grouped by the subsystem or pathway that their identifiers have in BiGG, VMH, KEGG or MetaCyc, so a group may be only a fragment of its pathway.

1. Pyruvate carboxylase (PC), EC 6.4.1.1
   ATP + Bicarbonate + Pyruvate -> ADP + H+ + Oxaloacetate + Phosphate  (cytosol)
   Genes: WP_071873706.1

2. Pyruvate dehydrogenase (dihydrolipoamide dehydrogenase) reversible (PDHcr), EC 1.8.1.4
   NAD+ + Dihydrolipoamide -> H+ + NADH + Lipoamide  (cytosol)
   Genes: WP_071875624.1

3. Oxoglutarate dehydrogenase (lipoamide) (AKGDa), EC 1.2.4.2
   2-Oxoglutarate + H+ + Lipoamide <-> CO2 + S Succinyldihydrolipoamide  (cytosol)